A KEGG organism pathway
Organism: Aliarcobacter thereius (Prokaryotes > Bacteria > Campylobacterota > Aliarcobacter)
Projected from a reference pathway through KEGG orthologs, so not all of it need apply to this organism.

Reaction sequence 1:
Step 1: D-Fructose 6-phosphate + D-Glyceraldehyde 3-phosphate <=> D-Erythrose 4-phosphate + D-Xylulose 5-phosphate (R01067, EC 2.2.1.1). Catalysed by transketolase: tkt (ATH_0195).
Step 2: D-Erythrose 4-phosphate + D-Fructose 6-phosphate <=> Sedoheptulose 7-phosphate + D-Glyceraldehyde 3-phosphate. Sedoheptulose 7-phosphate + D-Glyceraldehyde 3-phosphate <=> D-Erythrose 4-phosphate + D-Fructose 6-phosphate (R08575, EC 2.2.1.2). Catalysed by transaldolase: tal (ATH_0231).
Step 3: Sedoheptulose 7-phosphate + D-Glyceraldehyde 3-phosphate <=> D-Ribose 5-phosphate + D-Xylulose 5-phosphate (R01641, EC 2.2.1.1). Catalysed by transketolase: tkt.
Step 4: D-Xylulose 5-phosphate <=> D-Ribulose 5-phosphate. D-Ribulose 5-phosphate <=> D-Xylulose 5-phosphate (R01529, EC 5.1.3.1). Catalysed by ribulose-phosphate 3-epimerase: rpe (ATH_0904).
Step 5: D-Ribulose 5-phosphate <=> D-Ribose 5-phosphate. D-Ribose 5-phosphate <=> D-Ribulose 5-phosphate (R01056, EC 5.3.1.6). Catalysed by ribose 5-phosphate isomerase B: rpiB (ATH_0736).

Reaction sequence 2 (genes listed for only part of it):
Step 1: beta-D-Glucose 6-phosphate => D-Glucono-1,5-lactone 6-phosphate. Reaction R02736 or R10907. No gene is listed for this step.
Step 2: D-Glucono-1,5-lactone 6-phosphate => 6-Phospho-D-gluconate. Reaction R02035. No gene is listed for this step.
Step 3: 6-Phospho-D-gluconate => D-Ribulose 5-phosphate. Reaction R01528 or R10221. No gene is listed for this step.
Step 4: D-Ribulose 5-phosphate <=> D-Xylulose 5-phosphate. Reaction R01529 (rpe), as in step 4 of reaction sequence 1.
Step 5: From the product of step 3: D-Ribulose 5-phosphate <=> D-Ribose 5-phosphate. Reaction R01056 (rpiB), as in step 5 of reaction sequence 1.
Step 6: D-Ribose 5-phosphate + D-Xylulose 5-phosphate <=> Sedoheptulose 7-phosphate + D-Glyceraldehyde 3-phosphate. Reaction R01641 (tkt), as in step 3 of reaction sequence 1.
Step 7: Sedoheptulose 7-phosphate + D-Glyceraldehyde 3-phosphate <=> D-Erythrose 4-phosphate + D-Fructose 6-phosphate. Reaction R08575 (tal), as in step 2 of reaction sequence 1.
Step 8: D-Erythrose 4-phosphate + D-Xylulose 5-phosphate <=> D-Fructose 6-phosphate + D-Glyceraldehyde 3-phosphate. Reaction R01067 (tkt), as in step 1 of reaction sequence 1.
Step 9: D-Fructose 6-phosphate <=> alpha-D-Glucose 6-phosphate. alpha-D-Glucose 6-phosphate <=> D-Fructose 6-phosphate (R13199, EC 5.3.1.9). Catalysed by glucose-6-phosphate isomerase: pgi (ATH_1106).
Step 10: alpha-D-Glucose 6-phosphate <=> beta-D-Glucose 6-phosphate (R02739, EC 5.3.1.9). Catalysed by glucose-6-phosphate isomerase: pgi.

Further reactions:
  D-Fructose 1,6-bisphosphate <=> D-Glyceraldehyde 3-phosphate. D-Fructose 1,6-bisphosphate <=> Glycerone phosphate + D-Glyceraldehyde 3-phosphate (R01068, EC 4.1.2.13). Catalysed by fructose-bisphosphate aldolase, class II: fbaA (ATH_1645).
  D-Ribose 5-phosphate <=> 5-Phospho-alpha-D-ribose 1-diphosphate. ATP + D-Ribose 5-phosphate <=> AMP + 5-Phospho-alpha-D-ribose 1-diphosphate (R01049, EC 2.7.6.1). Catalysed by ribose-phosphate pyrophosphokinase: prs (ATH_0458).
  D-Fructose 1,6-bisphosphate => D-Fructose 6-phosphate. D-Fructose 1,6-bisphosphate + H2O <=> D-Fructose 6-phosphate + Orthophosphate (R00762, EC 3.1.3.11). Catalysed by fructose-1,6-bisphosphatase I: fbp (ATH_0934).
  alpha-D-Glucose 6-phosphate <=> beta-D-Fructose 6-phosphate (R02740, EC 5.3.1.9). Catalysed by glucose-6-phosphate isomerase: pgi.
  alpha-D-Ribose 1-phosphate <=> D-Ribose 5-phosphate (R01057, EC 5.4.2.2). Catalysed by phosphomannomutase / phosphoglucomutase: ATH_1104.

Name of this pathway: Pentose phosphate pathway - Aliarcobacter thereius
KEGG pathway athr00030
Class: Metabolism > Carbohydrate metabolism

Modules complete in this genome:
  PRPP biosynthesis, ribose-5P => PRPP (M00005)
  Pentose phosphate pathway, non-oxidative phase, fructose-6P => ribose-5P (M00007)
